Organism: Paraburkholderia phymatum STM815. Proteins placed by automatic annotation (unreviewed entries).

Other members. Genes: Bphy_7729 (B2JYA7), Bphy_7730 (B2JYA8), Bphy_7742 (B2JYC0)

Pathway: Fe-Mo cofactor biosynthesis (cofactor biosynthesis) in Paraburkholderia phymatum STM815.
